Pathway: Valine, leucine and isoleucine degradation - Arcobacter aquimarinus
KEGG pathway aaqi00280
Organism: Arcobacter aquimarinus (Prokaryotes > Bacteria > Campylobacterota > Arcobacter)
The steps and any description are KEGG's general ones. This genome's genes are matched to them by orthology.
Class: Metabolism > Amino acid metabolism

[Reactions]
L-Leucine <=> 4-Methyl-2-oxopentanoate. L-Leucine + 2-Oxoglutarate <=> 4-Methyl-2-oxopentanoate + L-Glutamate (R01090, EC 2.6.1.42). Catalysed by branched-chain amino acid aminotransferase: ilvE (AAQM_0127).
2-Methylbut-2-enoyl-CoA => (2S,3S)-3-Hydroxy-2-methylbutanoyl-CoA. (2S,3S)-3-Hydroxy-2-methylbutanoyl-CoA <=> 2-Methylbut-2-enoyl-CoA + H2O (R04204, EC 4.2.1.17). Catalysed by 3-hydroxyacyl-CoA dehydrogenase / enoyl-CoA hydratase / 3-hydroxybutyryl-CoA epimerase: fadJ (AAQM_1652).
(2S,3S)-3-Hydroxy-2-methylbutanoyl-CoA <=> 2-Methylacetoacetyl-CoA. (2S,3S)-3-Hydroxy-2-methylbutanoyl-CoA + NAD+ <=> 2-Methylacetoacetyl-CoA + NADH + H+ (R04203, EC 1.1.1.35). Catalysed by 3-hydroxyacyl-CoA dehydrogenase / enoyl-CoA hydratase / 3-hydroxybutyryl-CoA epimerase: fadJ.
2-Methylacetoacetyl-CoA => Propanoyl-CoA + Acetyl-CoA. Propanoyl-CoA + Acetyl-CoA <=> CoA + 2-Methylacetoacetyl-CoA (R00927, EC 2.3.1.16). Catalysed by acetyl-CoA acyltransferase: fadI (AAQM_1651).
Acetyl-CoA <=> Acetoacetyl-CoA. 2 Acetyl-CoA <=> CoA + Acetoacetyl-CoA (R00238, EC 2.3.1.16, 2.3.1.9). Catalysed by acetyl-CoA C-acetyltransferase: fadI.
2-Methylprop-2-enoyl-CoA => (S)-3-Hydroxyisobutyryl-CoA. 2-Methylprop-2-enoyl-CoA + H2O <=> (S)-3-Hydroxyisobutyryl-CoA (R04224, EC 4.2.1.17). Catalysed by 3-hydroxyacyl-CoA dehydrogenase / enoyl-CoA hydratase / 3-hydroxybutyryl-CoA epimerase: fadJ.
(S)-3-Hydroxyisobutyrate <=> (S)-Methylmalonate semialdehyde. (S)-3-Hydroxyisobutyrate + NAD+ <=> (S)-Methylmalonate semialdehyde + NADH + H+ (R05066, EC 1.1.1.31). Catalysed by 3-hydroxyisobutyrate dehydrogenase: AAQM_0246.
3-Methylcrotonyl-CoA <=> 3-Hydroxyisovaleryl-CoA. 3-Hydroxyisovaleryl-CoA <=> 3-Methylcrotonyl-CoA + H2O (R04137, EC 4.2.1.17). Catalysed by 3-hydroxyacyl-CoA dehydrogenase / enoyl-CoA hydratase / 3-hydroxybutyryl-CoA epimerase: fadJ.
L-Valine <=> 3-Methyl-2-oxobutanoic acid. L-Valine + 2-Oxoglutarate <=> 3-Methyl-2-oxobutanoic acid + L-Glutamate (R01214, EC 2.6.1.42). Catalysed by branched-chain amino acid aminotransferase: ilvE.
L-Isoleucine <=> (S)-3-Methyl-2-oxopentanoic acid. L-Isoleucine + 2-Oxoglutarate <=> (S)-3-Methyl-2-oxopentanoic acid + L-Glutamate (R02199, EC 2.6.1.42). Catalysed by branched-chain amino acid aminotransferase: ilvE.
